# Base excision repair - Methylomarinovum tepidoasis
KEGG pathway meiy03410
Organism: Methylomarinovum tepidoasis (Prokaryotes > Bacteria > other Gammaproteobacteria > Methylomarinovum)
Derived from the reference map by orthology, which does not show that the pathway is active here.
Only part of this genome's gene assignments is listed here.
Class: Genetic Information Processing > Replication and repair

## Genes
  MIN45_P0248: exodeoxyribonuclease III [K01142; EC 3.1.11.2]
  MIN45_P2233: DNA-3-methyladenine glycosylase II [K01247; EC 3.2.2.21]
  MIN45_P0798: DNA ligase (NAD+) [K01972; EC 6.5.1.2]
  MIN45_P1217: DNA polymerase I [K02335; EC 2.7.7.7]
  MIN45_P0879: A/G-specific adenine glycosylase [K03575; EC 3.2.2.31]
  MIN45_P0176: formamidopyrimidine-DNA glycosylase [K10563; EC 3.2.2.23, 4.2.99.18]
  MIN45_P1679: endonuclease III [K10773; EC 3.2.2.-, 4.2.99.18]
  MIN45_P0608: uracil-DNA glycosylase [K21929; EC 3.2.2.27]
